Fatty acid biosynthesis in Geotalea uraniireducens Rf4

Class: Lipid metabolism. Proteins placed by automatic annotation (unreviewed entries).

Member: enoyl-[acyl-carrier-protein] reductase (NADH) (EC 1.3.1.9). Genes: Gura_0906 (A5GBD5)
  a 2,3-saturated acyl-[ACP] + NAD(+) = a (2E)-enoyl-[ACP] + NADH + H(+) [RHEA:10240]
Member: beta-ketoacyl-[acyl-carrier-protein] synthase III (EC 2.3.1.180). Genes: fabH (Gura_0135, A5GDJ2), fabH (Gura_1875, A5GF60)
  malonyl-[ACP] + acetyl-CoA + H(+) = 3-oxobutanoyl-[ACP] + CO2 + CoA [RHEA:12080]
Member: 3-oxoacyl-[acyl-carrier-protein] reductase (EC 1.1.1.100). Genes: Gura_1877 (A5GF62)
  a (3R)-hydroxyacyl-[ACP] + NADP(+) = a 3-oxoacyl-[ACP] + NADPH + H(+) [RHEA:17397]
Member: beta-ketoacyl-[acyl-carrier-protein] synthase I (EC 2.3.1.41); beta-ketoacyl-[acyl-carrier-protein] synthase II (EC 2.3.1.179). Genes: Gura_1879 (A5GF64)
  a fatty acyl-[ACP] + malonyl-[ACP] + H(+) = a 3-oxoacyl-[ACP] + holo-[ACP] + CO2 [RHEA:22836]
  (9Z)-hexadecenoyl-[ACP] + malonyl-[ACP] + H(+) = 3-oxo-(11Z)-octadecenoyl-[ACP] + holo-[ACP] + CO2 [RHEA:55040]
Other members. Genes: Gura_1825 (A5GF10), Gura_2011 (A5GFJ6)
